Fatty acid biosynthesis in Blastococcus xanthinilyticus

Class: Lipid metabolism. Proteins placed by automatic annotation (unreviewed entries).

Member: beta-ketoacyl-[acyl-carrier-protein] synthase III (EC 2.3.1.180). Genes: fabH (BD833_104239, A0A5S5CXS8)
  malonyl-[ACP] + acetyl-CoA + H(+) = 3-oxobutanoyl-[ACP] + CO2 + CoA [RHEA:12080]
Other members. Genes: acpP (BD833_104240, A0A5S5CZM1)
